A KEGG organism pathway
Organism: Mycobacterium adipatum (Prokaryotes > Bacteria > Actinomycetota > Mycobacterium)
Genes are placed on KEGG's reference pathway by orthology. The organism may not use every step.

Reactions:
  5'-Deoxy-5-fluorocytidine => Doxifluridine (JP19/INN). 5'-Deoxy-5-fluorocytidine + H2O <=> 5'-Deoxy-5-fluorouridine + Ammonia (R08221, EC 3.5.4.5). Catalysed by cytidine deaminase: A7U43_23600.
  Doxifluridine (JP19/INN) => Fluorouracil (JP19/USP/INN). 5'-Deoxy-5-fluorouridine + Orthophosphate <=> 5-FU + 5-Deoxyribose-1-phosphate (R08222, EC 2.4.2.4). Catalysed by thymidine phosphorylase: A7U43_23595.
  5-Fluorodeoxyuridine diphosphate => 5-Fluorodeoxyuridine triphosphate. ATP + 5-Fluorodeoxyuridine diphosphate <=> ADP + 5-Fluorodeoxyuridine triphosphate (R11895, EC 2.7.4.6). Catalysed by nucleoside-diphosphate kinase: A7U43_12285.
  5-Fluorodeoxyuridine triphosphate => 5-Fluorodeoxyuridine monophosphate. 5-Fluorodeoxyuridine triphosphate + H2O <=> 5-Fluorodeoxyuridine monophosphate + Diphosphate (R11896, EC 3.6.1.23). Catalysed by dUTP diphosphatase: A7U43_18610.
  5-Fluorouridine diphosphate => 5-Fluorouridine triphosphate. ATP + 5-Fluorouridine diphosphate <=> ADP + 5-Fluorouridine triphosphate (R11894, EC 2.7.4.6). Catalysed by nucleoside-diphosphate kinase: A7U43_12285.
  Fluorouracil (JP19/USP/INN) <=> Floxuridine (USP/INN). 5-FU + 2-Deoxy-D-ribose 1-phosphate <=> 5-Fluorodeoxyuridine + Orthophosphate (R08230, EC 2.4.2.4). Catalysed by thymidine phosphorylase: A7U43_23595.
  6-Methylmercaptopurine => 6-Methylthiopurine 5'-monophosphate ribonucleotide. 6-Methylmercaptopurine + 5-Phospho-alpha-D-ribose 1-diphosphate <=> 6-Methylthiopurine 5'-monophosphate ribonucleotide + Diphosphate (R08238, EC 2.4.2.8). Catalysed by hypoxanthine phosphoribosyltransferase: A7U43_06295.
  Mercaptopurine (INN) => 6-Thioinosine-5'-monophosphate. 6-Mercaptopurine + 5-Phospho-alpha-D-ribose 1-diphosphate <=> 6-Thioinosine-5'-monophosphate + Diphosphate (R08237, EC 2.4.2.8). Catalysed by hypoxanthine phosphoribosyltransferase: A7U43_06295.
  6-Thioinosine-5'-monophosphate => 6-Thioxanthine 5'-monophosphate. 6-Thioinosine-5'-monophosphate + NAD+ + H2O <=> 6-Thioxanthine 5'-monophosphate + NADH + H+ (R08240, EC 1.1.1.205). Catalysed by IMP dehydrogenase: A7U43_08775, A7U43_08780.
  6-Thioxanthine 5'-monophosphate => 6-Thioguanosine monophosphate. 6-Thioxanthine 5'-monophosphate + ATP + L-Glutamine + H2O <=> 6-Thioguanosine monophosphate + AMP + Diphosphate + L-Glutamate (R08244, EC 6.3.5.2). Catalysed by GMP synthase (glutamine-hydrolysing): A7U43_08810.
  6-Mercaptopurine ribonucleoside triphosphate => 6-Thioinosine-5'-monophosphate. 6-Mercaptopurine ribonucleoside triphosphate + H2O <=> 6-Thioinosine-5'-monophosphate + Diphosphate (R08243, EC 3.6.1.66). Catalysed by XTP/dITP diphosphohydrolase: A7U43_10905.
  Tioguanine (INN) => 6-Thioguanosine monophosphate. Thioguanine + 5-Phospho-alpha-D-ribose 1-diphosphate <=> 6-Thioguanosine monophosphate + Diphosphate (R08245, EC 2.4.2.8). Catalysed by hypoxanthine phosphoribosyltransferase: A7U43_06295.
  Isoniazid (JP19/USP/INN) => N-Acetylisoniazid. Acetyl-CoA + Isoniazid <=> CoA + N-Acetylisoniazid (R08248, EC 2.3.1.5). Catalysed by arylamine N-acetyltransferase: A7U43_01145.
  Acetylhydrazine => N,N'-Diacetylhydrazine. Acetyl-CoA + Acetylhydrazine <=> CoA + N,N'-Diacetylhydrazine (R08250, EC 2.3.1.5). Catalysed by arylamine N-acetyltransferase: A7U43_01145.
  Hydrazine => Acetylhydrazine. Acetyl-CoA + Hydrazine <=> CoA + Acetylhydrazine (R11902, EC 2.3.1.5). Catalysed by arylamine N-acetyltransferase: A7U43_01145.
  Isoniazid (JP19/USP/INN) => Isonicotinoyl radical. Isoniazid + Hydrogen peroxide <=> Isonicotinoyl radical + Diimine + 2 H2O (R11906, EC 1.11.1.21). Catalysed by catalase-peroxidase: A7U43_02500, A7U43_15940.

Compounds on the reference map, across all species:
NAD+; NADP+; R-S-Glutathione; 6-Mercaptopurine; 5-Fluorodeoxyuridine monophosphate; 6-Thioinosine-5'-monophosphate; Hydrazine; Fluoroacetate; Azathioprine; Isoniazid; Isonicotinic acid; Acetylhydrazine; N-Acetylisoniazid; Thioguanine; 5-FU; SN-38; SN38 glucuronide; 5-Fluorodeoxyuridine; Capecitabine; Tegafur; 5'-Deoxy-5-fluorouridine; Carmofur; APC; NPC; 6-Thiourate; 6-Methylmercaptopurine; 6-Methylthiopurine 5'-monophosphate ribonucleotide; 6-Mercaptopurine ribonucleoside 5'-diphosphate; 6-Mercaptopurine ribonucleoside triphosphate; 6-Thioxanthine 5'-monophosphate; 6-Thioguanosine monophosphate; 6-Methylthioguanosine monophosphate; 1-Methyl-4-nitroimidazole; N,N'-Diacetylhydrazine; Isonicotinylglycine; Isoniazid pyruvate; Isoniazid alpha-ketoglutaric acid; 5,6-Dihydro-5-fluorouracil; alpha-Fluoro-beta-ureidopropionic acid; alpha-Fluoro-beta-alanine; 5-Fluorouridine; 5-Fluorouridine monophosphate; 5'-Deoxy-5-fluorocytidine; Irinotecan; 5-Fluorouridine diphosphate; 5-Fluorouridine triphosphate; 5-Fluorodeoxyuridine diphosphate; 5-Fluorodeoxyuridine triphosphate; Isonicotinoyl radical; Hepatotoxins; Isonicotinoyl-NAD adduct; Isonicotinoyl-NADP adduct

Name of this pathway: Drug metabolism - other enzymes - Mycobacterium adipatum
KEGG pathway madi00983
Class: Metabolism > Xenobiotics biodegradation and metabolism
